Organism: Glaucomycena venus. Proteins placed by automatic annotation (unreviewed entries).

Other members. Genes: MVEN_00352200 (A0A8H6YV10)

Pathway: IMP biosynthesis via salvage pathway (purine metabolism) in Glaucomycena venus.
